Agmatine biosynthesis in Marilutibacter penaei

Class: Amine and polyamine biosynthesis. Proteins placed by automatic annotation (unreviewed entries).

Sub-pathway: agmatine from L-arginine
Step 1 of 1: arginine decarboxylase (EC 4.1.1.19). Genes: speA (H4F99_10285, A0A7W3U4M1)
  L-arginine + H(+) = agmatine + CO2 [RHEA:17641]
